Pyridoxal 5'-phosphate salvage in Acinetobacter wuhouensis

Class: Cofactor metabolism. Proteins placed by automatic annotation (unreviewed entries).

Sub-pathway: pyridoxal 5'-phosphate from pyridoxine 5'-phosphate
Step 1 of 1: pyridoxal 5'-phosphate synthase (EC 1.4.3.5). Genes: pdxH (EXU28_03415, A0A3G2T8J0)
  pyridoxine 5'-phosphate + O2 = pyridoxal 5'-phosphate + H2O2 [RHEA:15149]
  pyridoxamine 5'-phosphate + O2 + H2O = pyridoxal 5'-phosphate + H2O2 + NH4(+) [RHEA:15817]
